# Biotin metabolism - Nitrosomonas communis
KEGG pathway nco00780
Organism: Nitrosomonas communis (Prokaryotes > Bacteria > Betaproteobacteria > Nitrosomonas)
Genes are placed on KEGG's reference pathway by orthology. The organism may not use every step.
Class: Metabolism > Metabolism of cofactors and vitamins

Pimeloyl-ACP biosynthesis, BioC-BioH pathway, malonyl-ACP => pimeloyl-ACP (module M00572, complete in this genome)
(1) Malonyl-[acyl-carrier protein] => Malonyl-[acp] methyl ester. S-Adenosyl-L-methionine + Malonyl-[acyl-carrier protein] <=> S-Adenosyl-L-homocysteine + Malonyl-[acp] methyl ester (R09543, EC 2.1.1.197). Catalysed by malonyl-CoA O-methyltransferase: AAW31_05640.
(2) Malonyl-[acp] methyl ester => 3-Ketoglutaryl-[acp] methyl ester. Malonyl-[acp] methyl ester + Malonyl-[acyl-carrier protein] <=> 3-Ketoglutaryl-[acp] methyl ester + CO2 + Acyl-carrier protein (R10115, EC 2.3.1.179). Catalysed by 3-oxoacyl-[acyl-carrier-protein] synthase II: AAW31_06215, AAW31_08015.
(3) 3-Ketoglutaryl-[acp] methyl ester => 3-Hydroxyglutaryl-[acp] methyl ester. 3-Ketoglutaryl-[acp] methyl ester + NADPH + H+ <=> 3-Hydroxyglutaryl-[acp] methyl ester + NADP+ (R10116, EC 1.1.1.100). Catalysed by 3-oxoacyl-[acyl-carrier protein] reductase: fabG (AAW31_06205).
(4) 3-Hydroxyglutaryl-[acp] methyl ester => Enoylglutaryl-[acp] methyl ester. 3-Hydroxyglutaryl-[acp] methyl ester <=> Enoylglutaryl-[acp] methyl ester + H2O (R10117, EC 4.2.1.59). Catalysed by 3-hydroxyacyl-[acyl-carrier-protein] dehydratase: AAW31_08825.
(5) Enoylglutaryl-[acp] methyl ester => Glutaryl-[acp] methyl ester. Enoylglutaryl-[acp] methyl ester + NADPH + H+ <=> Glutaryl-[acp] methyl ester + NADP+ (R10118, EC 1.3.1.10). Catalysed by enoyl-[acyl-carrier protein] reductase I: AAW31_07470.
(6) Glutaryl-[acp] methyl ester => 3-Ketopimeloyl-[acp] methyl ester. Glutaryl-[acp] methyl ester + Malonyl-[acyl-carrier protein] <=> 3-Ketopimeloyl-[acp] methyl ester + CO2 + Acyl-carrier protein (R10119, EC 2.3.1.179). Catalysed by 3-oxoacyl-[acyl-carrier-protein] synthase II: AAW31_06215, AAW31_08015.
(7) 3-Ketopimeloyl-[acp] methyl ester => 3-Hydroxypimeloyl-[acp] methyl ester. 3-Ketopimeloyl-[acp] methyl ester + NADPH + H+ <=> 3-Hydroxypimeloyl-[acp] methyl ester + NADP+ (R10120, EC 1.1.1.100). Catalysed by 3-oxoacyl-[acyl-carrier protein] reductase: fabG.
(8) 3-Hydroxypimeloyl-[acp] methyl ester => Enoylpimeloyl-[acp] methyl ester. 3-Hydroxypimeloyl-[acp] methyl ester <=> Enoylpimeloyl-[acp] methyl ester + H2O (R10121, EC 4.2.1.59). Catalysed by 3-hydroxyacyl-[acyl-carrier-protein] dehydratase: AAW31_08825.
(9) Enoylpimeloyl-[acp] methyl ester => Pimeloyl-[acyl-carrier protein] methyl ester. Enoylpimeloyl-[acp] methyl ester + NADPH + H+ <=> Pimeloyl-[acyl-carrier protein] methyl ester + NADP+ (R10122, EC 1.3.1.10). Catalysed by enoyl-[acyl-carrier protein] reductase I: AAW31_07470.
(10) Pimeloyl-[acyl-carrier protein] methyl ester => Pimeloyl-[acyl-carrier protein]. Pimeloyl-[acyl-carrier protein] methyl ester + H2O <=> Pimeloyl-[acyl-carrier protein] + Methanol (R09725, EC 3.1.1.85). Catalysed by pimeloyl-[acyl-carrier protein] methyl ester esterase: AAW31_05645.

Biotin biosynthesis, pimeloyl-ACP/CoA => biotin (module M00123, complete in this genome)
(1) Pimeloyl-[acyl-carrier protein] => 8-Amino-7-oxononanoate. Pimeloyl-[acyl-carrier protein] + L-Alanine <=> 8-Amino-7-oxononanoate + Acyl-carrier protein + CO2 (R10124, EC 2.3.1.47). Catalysed by 8-amino-7-oxononanoate synthase: AAW31_05650.
(2) New starting compound: Pimeloyl-CoA => 8-Amino-7-oxononanoate. Pimeloyl-CoA + L-Alanine <=> 8-Amino-7-oxononanoate + CoA + CO2 (R03210, EC 2.3.1.47). Catalysed by 8-amino-7-oxononanoate synthase: AAW31_05650.
(3) 8-Amino-7-oxononanoate => 7,8-Diaminononanoate. S-Adenosyl-L-methionine + 8-Amino-7-oxononanoate <=> S-Adenosyl-4-methylthio-2-oxobutanoate + 7,8-Diaminononanoate (R03231, EC 2.6.1.62). Catalysed by adenosylmethionine---8-amino-7-oxononanoate aminotransferase: AAW31_05975.
(4) 7,8-Diaminononanoate => Dethiobiotin. ATP + 7,8-Diaminononanoate + CO2 <=> ADP + Orthophosphate + Dethiobiotin (R03182, EC 6.3.3.3). Catalysed by dethiobiotin synthetase: AAW31_05635.
(5) Dethiobiotin => Biotin. Dethiobiotin + Sulfur donor + 2 S-Adenosyl-L-methionine + 2 e- + 2 H+ <=> Biotin + 2 L-Methionine + 2 5'-Deoxyadenosine (R01078, EC 2.8.1.6). Catalysed by biotin synthase: AAW31_05655.

Further reactions
- 8-Amino-7-(carboxyamino)nonanoate => Dethiobiotin. 8-Amino-7-(carboxyamino)nonanoate + ATP <=> Dethiobiotin + ADP + Orthophosphate (R12934, EC 6.3.3.3). Catalysed by dethiobiotin synthetase: AAW31_05635.
- Biotin => Biotinyl-5'-AMP. ATP + Biotin <=> Diphosphate + Biotinyl-5'-AMP (R01074, EC 6.3.4.15). Catalysed by BirA family transcriptional regulator, biotin operon repressor / biotin---[acetyl-CoA-carboxylase] ligase: AAW31_05715.
- Biotinyl-5'-AMP => Holo-[carboxylase]. Biotinyl-5'-AMP + Apo-[carboxylase] <=> AMP + Holo-[carboxylase] (R05145, EC 6.3.4.15). Catalysed by BirA family transcriptional regulator, biotin operon repressor / biotin---[acetyl-CoA-carboxylase] ligase: AAW31_05715.

Other genes on the map
- AAW31_06240: 8-amino-7-oxononanoate synthase [K00654; EC 2.3.1.50]

Modules complete in this genome
- Biotin biosynthesis, pimeloyl-ACP/CoA => biotin (M00123)
- Pimeloyl-ACP biosynthesis, BioC-BioH pathway, malonyl-ACP => pimeloyl-ACP (M00572)
